# Thiamine metabolism - Nonlabens tegetincola
KEGG pathway nsd00730
Organism: Nonlabens tegetincola (Prokaryotes > Bacteria > Bacteroidota > Nonlabens)
The steps and any description are KEGG's general ones. This genome's genes are matched to them by orthology.
Only part of this genome's gene assignments is listed here.
Class: Metabolism > Metabolism of cofactors and vitamins

Reactions
- D-Glyceraldehyde 3-phosphate + Pyruvate => 1-Deoxy-D-xylulose 5-phosphate. Pyruvate + D-Glyceraldehyde 3-phosphate <=> 1-Deoxy-D-xylulose 5-phosphate + CO2 (R05636, EC 2.2.1.7). Catalysed by 1-deoxy-D-xylulose-5-phosphate synthase: BST91_12540.
